# Pediococcus acidilactici BCC1

Carbohydrate-active enzymes of this genome, by CAZy family (locus or protein name [GenBank protein]).
Taxonomy ID: 1254
Lineage: cellular organisms; Bacteria; Bacillati; Bacillota; Bacilli; Lactobacillales; Lactobacillaceae; Pediococcus; group; Pediococcus acidilactici
Glycoside Hydrolases (GH) in 32 proteins; GlycosylTransferases (GT) in 27 proteins; Carbohydrate Esterases (CE) in 2 proteins; Auxiliary Activitys (AA) in 1 proteins; Carbohydrate-Binding Modules (CBM) in 5 proteins

GH1
  BTW26_00420 [APR27565.1]
  BTW26_03955 [APR28195.1]
  BTW26_01125 [APR27690.1]
  BTW26_05745 [APR28542.1]
  BTW26_03690 [APR28145.1]
  BTW26_09895 [APR29297.1]
GH2
  BTW26_05035 [APR28408.1]
  BTW26_04070 [APR28218.1]
GH3
  BTW26_03675 [APR28142.1]
GH18
  BTW26_03830 [APR28171.1]
GH25
  BTW26_02765 [APR28000.1]
  BTW26_03360 [APR28090.1]
  BTW26_07795 [APR28914.1]
GH29
  BTW26_10135 [APR29343.1]
  BTW26_03820 [APR28169.1]
GH31
  BTW26_00670 [APR27609.1]
  BTW26_09190 [APR29163.1]
GH38
  BTW26_03945 [APR28193.1]
  BTW26_04010 [APR28206.1]
GH43
  BTW26_00835 [APR27638.1]
GH43+CBM91
  BTW26_09745 [APR29270.1]
GH73
  BTW26_07865 [APR28928.1]
  BTW26_02125 [APR27882.1]
GH78
  BTW26_04360 [APR28275.1]
  BTW26_03815 [APR28168.1]
GH113
  BTW26_03330 [APR28085.1]
  BTW26_03605 [APR28130.1]
GH123
  neuraminidase [APR28146.1]
GH125
  BTW26_04015 [APR28207.1]
GH170
  BTW26_00905 [APR27651.1]
  BTW26_10145 [APR29345.1]
GT2
  BTW26_09470 [APR29217.1]
  BTW26_02650 [APR27978.1]
  BTW26_09475 [APR29218.1]
  BTW26_00415 [APR27564.1]
  BTW26_09030 [APR29421.1]
  BTW26_09035 [APR29134.1]
  BTW26_00500 [APR27577.1]
  BTW26_09010 [APR29130.1]
GT4
  BTW26_02645 [APR27977.1]
  BTW26_00880 [APR27646.1]
  BTW26_02630 [APR27974.1]
  BTW26_02835 [APR28013.1]
  BTW26_02635 [APR27975.1]
  BTW26_07485 [APR28855.1]
  BTW26_09995 [APR29316.1]
  BTW26_02840 [APR28014.1]
  BTW26_00875 [APR27645.1]
GT8+GT8
  BTW26_02460 [APR27945.1]
GT26
  BTW26_10025 [APR29322.1]
  BTW26_08625 [APR29065.1]
GT28
  BTW26_06585 [APR28697.1]
GT51
  BTW26_04140 [APR28231.1]
  BTW26_05115 [APR28423.1]
GT119
  BTW26_06430 [APR28667.1]
  BTW26_07230 [APR28807.1]
GT122
  BTW26_02640 [APR27976.1]
GTnc
  BTW26_02655 [APR27979.1]
CE9
  BTW26_08635 [APR29067.1]
  BTW26_09795 [APR29280.1]
AA10
  BTW26_02560 [APR27960.1]
CBM50
  BTW26_05880 [APR28566.1]
  BTW26_07440 [APR28846.1]
CBM50+CBM50
  BTW26_06470 [APR28675.1]
CBM50+GHnc
  BTW26_07445 [APR28847.1]